Folate biosynthesis in Candidatus Methylomirabilis oxyfera

Genome GCA_000091165.1 (Other_Bacteria); 4 of 9 orthologous groups present.

- FolE, GTP cyclohydrolase I (COG0302; EC 3.5.4.16): DAMO_0692 (CBE67762.1, 184 aa)
  GTP + H2O = 7,8-dihydroneopterin 3'-triphosphate + formate + H(+)
- FolK, 7,8-dihydro-6-hydroxymethylpterin-pyrophosphokinase (COG0801; EC 2.7.6.3): DAMO_2312 (CBE69362.1, 176 aa)
  6-hydroxymethyl-7,8-dihydropterin + ATP = (7,8-dihydropterin-6-yl)methyl diphosphate + AMP + H(+)
- FolP, Dihydropteroate synthase (COG0294; EC 2.5.1.15): DAMO_0472 (CBE67548.1, 451 aa), DAMO_1564 (CBE68624.1, 283 aa)
  (7,8-dihydropterin-6-yl)methyl diphosphate + 4-aminobenzoate = 7,8-dihydropteroate + diphosphate
- FolC, Folylpolyglutamate synthase/Dihydrofolate synthase (COG0285; EC 6.3.2.12;EC 6.3.2.17): DAMO_1989 (CBE69039.1, 452 aa)
  7,8-dihydropteroate + L-glutamate + ATP = 7,8-dihydrofolate + ADP + phosphate + H(+); (6S)-5,6,7,8-tetrahydrofolyl-(gamma-L-Glu)(n) + L-glutamate + ATP = (6S)-5,6,7,8-tetrahydrofolyl-(gamma-L-Glu)(n+1) + ADP + phosphate + H(+)
Not found in this genome: FolE2 (COG1469), NIF3 (COG0327), PhoA (COG1785), FolB (COG1539), FolA (COG0262)
